Organism: Pseudovirgaria hyperparasitica. Proteins placed by automatic annotation (unreviewed entries).

Sub-pathway: (S)-malate from isocitrate
Step 2 of 2: malate synthase (EC 2.3.3.9). Genes: EJ05DRAFT_445020 (A0A6A6VT17)
  glyoxylate + acetyl-CoA + H2O = (S)-malate + CoA + H(+) [RHEA:18181]

Pathway: glyoxylate cycle (carbohydrate metabolism) in Pseudovirgaria hyperparasitica.
